ADP-L-glycero-beta-D-manno-heptose biosynthesis in Pseudomonas helleri

Class: Nucleotide-sugar biosynthesis. Proteins placed by automatic annotation (unreviewed entries).

Sub-pathway: ADP-L-glycero-beta-D-manno-heptose from D-glycero-beta-D-manno-heptose 7-phosphate
Step 3 of 4: D-glycero-beta-D-manno-heptose 1-phosphate adenylyltransferase (EC 2.7.7.70); D-glycero-beta-D-manno-heptose-7-phosphate kinase (EC 2.7.1.167). Genes: hldE (GHO30_08035, A0A0J6IGJ1)
  D-glycero-beta-D-manno-heptose 1-phosphate + ATP + H(+) = ADP-D-glycero-beta-D-manno-heptose + diphosphate [RHEA:27465]
  D-glycero-beta-D-manno-heptose 7-phosphate + ATP = D-glycero-beta-D-manno-heptose 1,7-bisphosphate + ADP + H(+) [RHEA:27473]
